N-acetylneuraminate degradation in Arenaria interpres

Class: Amino-sugar metabolism. Proteins placed by automatic annotation (unreviewed entries).

Sub-pathway: D-fructose 6-phosphate from N-acetylneuraminate
Step 4 of 5: N-acetylglucosamine-6-phosphate deacetylase (EC 3.5.1.25). Genes: Amdhd2 (AREINT_R06520, A0A7L0HVB1)
  N-acetyl-D-glucosamine 6-phosphate + H2O = D-glucosamine 6-phosphate + acetate [RHEA:22936]
